Organism: Solanum lycopersicum
Source: MapMan bin assignment (PLAZA 5.0)

Genes assigned to this bin (1):
- HYD1 (probable 3-beta-hydroxysteroid-Delta(8),Delta(7)-isomerase)

MapMan bin: Lipid metabolism > phytosterol biosynthesis > plant sterol pathway > sterol delta8-delta7 isomerase
Identifier: 5.5.1.4
Parent bin: Lipid metabolism > phytosterol biosynthesis > plant sterol pathway
